# Steroid degradation - Blastococcus sp. PRF04-17
KEGG pathway blap00984
Organism: Blastococcus sp. PRF04-17 (Prokaryotes > Bacteria > Actinomycetota > Blastococcus)
Derived from the reference map by orthology, which does not show that the pathway is active here.
Class: Metabolism > Xenobiotics biodegradation and metabolism

Reactions
- Cholesterol => Cholest-4-en-3-one. Cholesterol + Oxygen <=> Cholest-4-en-3-one + Hydrogen peroxide (R01459, EC 1.1.3.6). Catalysed by cholesterol oxidase: MVA48_09135.
- 3-Hydroxy-9,10-secoandrosta-1,3,5(10)-triene-9,17-dione => 3,4-Dihydroxy-9,10-secoandrosta-1,3,5(10)-triene-9,17-dione. 3-Hydroxy-9,10-secoandrosta-1,3,5(10)-triene-9,17-dione + Reduced FMN + Oxygen <=> 3,4-Dihydroxy-9,10-secoandrosta-1,3,5(10)-triene-9,17-dione + FMN + H2O (R09819, EC 1.14.14.12). Catalysed by 3-hydroxy-9,10-secoandrosta-1,3,5(10)-triene-9,17-dione monooxygenase reductase component: MVA48_16650.
- (2E)-3-[(3aS,4S,5R,7aS)-5-Hydroxy-7a-methyl-1-oxooctahydro-1H-inden-4-yl]prop-2-enoyl-CoA => 3-[(3aS,4S,5R,7aS)-5-Hydroxy-7a-methyl-1-oxooctahydro-1H-inden-4-yl]-3-hydroxypropanoyl-CoA. (2E)-3-[(3aS,4S,5R,7aS)-5-Hydroxy-7a-methyl-1-oxooctahydro-1H-inden-4-yl]prop-2-enoyl-CoA + H2O <=> 3-[(3aS,4S,5R,7aS)-5-Hydroxy-7a-methyl-1-oxooctahydro-1H-inden-4-yl]-3-hydroxypropanoyl-CoA (R13477, EC 4.2.1.-). Catalysed by enoyl-CoA hydratase: MVA48_14765.
- 3-[(3aS,4S,5R,7aS)-5-Hydroxy-7a-methyl-1-oxooctahydro-1H-inden-4-yl]-3-oxopropanoyl-CoA => Acetyl-CoA + (3aS,4S,5R,7aS)-5-Hydroxy-7a-methyl-1-oxooctahydro-1H-indene-4-carboxyl-CoA. 3-[(3aS,4S,5R,7aS)-5-Hydroxy-7a-methyl-1-oxooctahydro-1H-inden-4-yl]-3-oxopropanoyl-CoA + CoA <=> (3aS,4S,5R,7aS)-5-Hydroxy-7a-methyl-1-oxooctahydro-1H-indene-4-carboxyl-CoA + Acetyl-CoA (R13479, EC 2.3.1.16). Catalysed by acetyl-CoA acyltransferase: MVA48_01315, MVA48_23195, MVA48_23285.
- 9-Carboxy-6-methyl-3,7-dioxononanoyl-CoA => Acetyl-CoA + 7-Carboxy-4-methyl-5-oxoheptanoyl-CoA. 9-Carboxy-6-methyl-3,7-dioxononanoyl-CoA + CoA <=> 7-Carboxy-4-methyl-5-oxoheptanoyl-CoA + Acetyl-CoA (R13483, EC 2.3.1.16). Catalysed by acetyl-CoA acyltransferase: MVA48_01315, MVA48_23195, MVA48_23285.
- (25R)-3-Oxocholest-4-en-26-oyl-CoA <=> (25S)-3-Oxocholest-4-en-26-oyl-CoA (R13462, EC 5.1.99.4). Catalysed by alpha-methylacyl-CoA racemase: MVA48_23075.
- 3,24-Dioxocholest-4-en-26-oyl-CoA => Propanoyl-CoA + 3-Oxochol-4-en-24-oyl-CoA. 3,24-Dioxocholest-4-en-26-oyl-CoA + CoA <=> 3-Oxochol-4-en-24-oyl-CoA + Propanoyl-CoA (R13467, EC 2.3.1.16). Catalysed by acetyl-CoA acyltransferase: MVA48_01315, MVA48_23195, MVA48_23285.
- 3,22-Dioxochol-4-en-24-oyl-CoA => Acetyl-CoA + 3-Oxopregnene-20-carboxyl-CoA. 3,22-Dioxochol-4-en-24-oyl-CoA + CoA <=> 3-Oxopregnene-20-carboxyl-CoA + Acetyl-CoA (R13471, EC 2.3.1.16). Catalysed by acetyl-CoA acyltransferase: MVA48_01315, MVA48_23195, MVA48_23285.
